# Predicted complex ASB1-ASB13-ASB2-CISH and others
Organism: Homo sapiens
Complex Portal accession: CPX-24202

Components:
1. SOCS2 (Suppressor of cytokine signaling 2, UniProt O14508)
2. SOCS7 (Suppressor of cytokine signaling 7, UniProt O14512)
3. SOCS5 (Suppressor of cytokine signaling 5, UniProt O75159)
4. LRRC41 (Leucine-rich repeat-containing protein 41, UniProt Q15345)
5. XIRP1 (Xin actin-binding repeat-containing protein 1, UniProt Q702N8)
6. LRRC28 (Leucine-rich repeat-containing protein 28, UniProt Q86X40)
7. SOCS4 (Suppressor of cytokine signaling 4, UniProt Q8WXH5)
8. ASB13 (Ankyrin repeat and SOCS box protein 13, UniProt Q8WXK3)
9. CUL5 (Cullin-5, UniProt Q93034)
10. PCMTD1 (Protein-L-isoaspartate O-methyltransferase domain-containing protein 1, UniProt Q96MG8)
11. ASB2 (Ankyrin repeat and SOCS box protein 2, UniProt Q96Q27)
12. TULP4 (Tubby-related protein 4, UniProt Q9NRJ4)
13. CISH (Cytokine-inducible SH2-containing protein, UniProt Q9NSE2)
14. PCMTD2 (Protein-L-isoaspartate O-methyltransferase domain-containing protein 2, UniProt Q9NV79)
15. RNF7 (RING-box protein 2, UniProt Q9UBF6)
16. ASB1 (Ankyrin repeat and SOCS box protein 1, UniProt Q9Y576)
17. WSB1 (WD repeat and SOCS box-containing protein 1, UniProt Q9Y6I7)

hu.MAP: huMAP3_10502.1
Evidence: machine learning method evidence used in automatic assertion (ECO:0008004)